Gut microbiome atlas model msp_0407: Ubiquinone and other terpenoid-quinone biosynthesis
Organism: unclassified Gemmiger (metagenomic species pangenome msp_0407)
7 reactions.
The model file names no subsystems; reactions are grouped by the subsystem or pathway that their identifiers have in BiGG, VMH, KEGG or MetaCyc, so a group may be only a fragment of its pathway.

1. L-Tyrosine:2-oxoglutarate aminotransferase, EC 2.6.1.1, 2.6.1.1, 2.6.1.9, 2.6.1.5, 2.6.1.57, 2.6.1.9
   2-Oxoglutarate + L-Tyrosine ⇌ L-Glutamate + p-hydroxyphenylpyruvate  (cytosol)

2. Chorismate hydroxymutase, EC 5.4.4.2, 5.4.99.6
   Chorismate ⇌ Isochorismate  (cytosol)

3. 2-succinyl-5-enolpyruvyl-6-hydroxy-3-cyclohexene-1-carboxylate, EC 2.2.1.9
   2-Oxoglutarate + H+ + Isochorismate → CO2 + 2-Succinyl-5-enolpyruvyl-6-hydroxy-3-cyclohexene-1-carboxylate  (cytosol)

4. rxn03397, EC 2.1.1.-
   S-Adenosyl-L-methionine + 2-Octaprenyl-6-methoxy-1,4-benzoquinone → S-Adenosyl-homocysteine + H+ + 2-Octaprenyl-3-methyl-6-methoxy-1,4-benzoquinone  (cytosol)

5. rxn04673, EC 2.5.1.-
   1-4-Dihydroxy-2-naphthoate + Phytyl diphosphate → CO2 + PPi + H+ + Demethylphylloquinone  (cytosol)

6. rxn04674, EC 2.1.1.-
   S-Adenosyl-L-methionine + Demethylphylloquinone → S-Adenosyl-homocysteine + H+ + Vitamin K1  (cytosol)

7. s-adenosylmethione:2-demethylmenaquinol methyltransferase, EC 2.1.1.-
   S-Adenosyl-L-methionine + H+ + 2dmmq7 → S-Adenosyl-homocysteine + mql7  (cytosol)